Threonine biosynthesis in Shinella HZN7

Genome GCF_001652565.1 (Alphaproteobacteria); 2 of 3 orthologous groups present.

- SrkA, Homoserine kinase (COG2334; EC 2.7.1.39): shn_RS04280 (WP_064329308.1, 321 aa), shn_RS07770 (WP_064329894.1, 344 aa), shn_RS16500 (WP_064332653.1, 1016 aa), shn_RS24090 (WP_064333283.1, 349 aa), shn_RS28160 (WP_064333846.1, 329 aa)
- ThrC, Threonine synthase (COG0498; EC 4.2.3.1): shn_RS04340 (WP_206362198.1, 467 aa)
Not found in this genome: ThrB (COG0083)
